Pathway: DNA replication - Alkalimarinus sediminis
KEGG pathway asem03030
Organism: Alkalimarinus sediminis (Prokaryotes > Bacteria > other Gammaproteobacteria > Alkalimarinus)
Genes are placed on KEGG's reference pathway by orthology. The organism may not use every step.
Class: Genetic Information Processing > Replication and repair

[Genes]
* NNL22_03085: 3'-5' exonuclease [K02342; EC 2.7.7.7]
* dnaQ (NNL22_05750): DNA polymerase III subunit epsilon [K02342; EC 2.7.7.7]
* NNL22_14245: exonuclease domain-containing protein [K02342; EC 2.7.7.7]
* dnaE (NNL22_03220): DNA polymerase III subunit alpha [K02337; EC 2.7.7.7]
* dnaX (NNL22_05260): DNA polymerase III subunit gamma/tau [K02343; EC 2.7.7.7]
* holA (NNL22_02615): DNA polymerase III subunit delta [K02340; EC 2.7.7.7]
* NNL22_09445: DNA polymerase III subunit chi [K02339; EC 2.7.7.7]
* dnaN (NNL22_00030): DNA polymerase III subunit beta [K02338; EC 2.7.7.7]
* dnaB (NNL22_14180): replicative DNA helicase [K02314; EC 5.6.2.3]
* dnaG (NNL22_01690): DNA primase [K02316; EC 2.7.7.101]
* ssb (NNL22_02165): single-stranded DNA-binding protein [K03111]
* rnhA (NNL22_05745): ribonuclease HI [K03469; EC 3.1.26.4]
* rnhB (NNL22_09980): ribonuclease HII [K03470; EC 3.1.26.4]
* polA (NNL22_01435): DNA polymerase I [K02335; EC 2.7.7.7]
* ligA (NNL22_04980): NAD-dependent DNA ligase LigA [K01972; EC 6.5.1.2]
